A KEGG organism pathway
Organism: Acholeplasma oculi (Prokaryotes > Bacteria > Mycoplasmatota > Acholeplasma)
Derived from the reference map by orthology, which does not show that the pathway is active here.

## Reaction sequence 1
Step 1: Tetrahydrofolate <=> 5,10-Methylenetetrahydrofolate. 5,10-Methylenetetrahydrofolate + Glycine + H2O <=> Tetrahydrofolate + L-Serine (R00945, EC 2.1.2.1). Catalysed by glycine hydroxymethyltransferase: glyA (Aocu_13950).
Step 2: 5,10-Methylenetetrahydrofolate <=> 5,10-Methenyltetrahydrofolate. 5,10-Methylenetetrahydrofolate + NADP+ <=> 5,10-Methenyltetrahydrofolate + NADPH (R01220, EC 1.5.1.5). Catalysed by methylenetetrahydrofolate dehydrogenase (NADP+) / methenyltetrahydrofolate cyclohydrolase: folD (Aocu_14130).
Step 3: 5,10-Methenyltetrahydrofolate <=> 10-Formyltetrahydrofolate. 5,10-Methenyltetrahydrofolate + H2O <=> 10-Formyltetrahydrofolate + H+ (R01655, EC 3.5.4.9). Catalysed by methylenetetrahydrofolate dehydrogenase (NADP+) / methenyltetrahydrofolate cyclohydrolase: folD.
Step 4: 10-Formyltetrahydrofolate <=> Tetrahydrofolate. Tetrahydrofolate + Formate + ATP <=> ADP + Orthophosphate + 10-Formyltetrahydrofolate (R00943, EC 6.3.4.3). Catalysed by formate--tetrahydrofolate ligase: fhs (Aocu_14140).

## Further reactions
- L-Methionine => S-Adenosyl-L-methionine. Orthophosphate + Diphosphate + S-Adenosyl-L-methionine <=> ATP + L-Methionine + H2O (R00177, EC 2.5.1.6). Catalysed by S-adenosylmethionine synthetase: metK1 (Aocu_08700), metK2 (Aocu_11100).
- Tetrahydrofolate <=> 5,10-Methylenetetrahydrofolate. [Protein]-S8-aminomethyldihydrolipoyllysine + Tetrahydrofolate <=> Dihydrolipoylprotein + 5,10-Methylenetetrahydrofolate + Ammonia (R04125, EC 2.1.2.10). Catalysed by glycine cleavage system T protein (aminomethyltransferase): gcvT (Aocu_10440).
- 5,10-Methylenetetrahydrofolate <=> Dihydrofolate. dUMP + 5,10-Methylenetetrahydrofolate <=> Dihydrofolate + dTMP (R02101, EC 2.1.1.45). Catalysed by thymidylate synthase: thyA (Aocu_07600).
- Dihydrofolate <=> Tetrahydrofolate. Tetrahydrofolate + NAD+ <=> Dihydrofolate + NADH + H+ (R00936, EC 1.5.1.3). Catalysed by dihydrofolate reductase: folA (Aocu_07590).
- Dihydrofolate <=> Tetrahydrofolate. Tetrahydrofolate + NADP+ <=> Dihydrofolate + NADPH + H+ (R00939, EC 1.5.1.3). Catalysed by dihydrofolate reductase: folA.
- 5,10-Methenyltetrahydrofolate => Folinic acid. Folinic acid <=> 5,10-Methenyltetrahydrofolate + H2O (R02300, EC 2.1.2.10). Catalysed by glycine cleavage system T protein (aminomethyltransferase): gcvT.
- Folinic acid => 5,10-Methenyltetrahydrofolate. ATP + Folinic acid + H+ <=> ADP + Orthophosphate + 5,10-Methenyltetrahydrofolate (R02301, EC 6.3.3.2). Catalysed by 5-formyltetrahydrofolate cyclo-ligase: fau (Aocu_00290).
- Folate => Tetrahydrofolate. Tetrahydrofolate + 2 NAD+ <=> Folate + 2 NADH + 2 H+ (R00937, EC 1.5.1.3). Catalysed by dihydrofolate reductase: folA.
- Folate => Tetrahydrofolate. Tetrahydrofolate + 2 NADP+ <=> Folate + 2 NADPH + 2 H+ (R00940, EC 1.5.1.3). Catalysed by dihydrofolate reductase: folA.
- Folate <=> Dihydrofolate. Dihydrofolate + NAD+ <=> Folate + NADH + H+ (R02235, EC 1.5.1.3). Catalysed by dihydrofolate reductase: folA.
- Folate <=> Dihydrofolate. Dihydrofolate + NADP+ <=> Folate + NADPH + H+ (R02236, EC 1.5.1.3). Catalysed by dihydrofolate reductase: folA.

## Other genes on the map
- gcvP1 (Aocu_10460): Glycine cleavage system P protein, subunit 1 [K00282; EC 1.4.4.2]
- gcvP2 (Aocu_10470): Glycine cleavage system P protein, subunit 2 [K00283; EC 1.4.4.2]
- lpd (Aocu_00930): Dihydrolipoamide dehydrogenase of pyruvate dehydrogenase complex [K00382; EC 1.8.1.4]
- gcvH (Aocu_10450): Glycine cleavage system H protein [K02437]

## Compounds on the reference map, across all species
ATP; S-Adenosyl-L-methionine; S-Adenosyl-L-homocysteine; Glycine; L-Serine; L-Methionine; L-Cysteine; Tetrahydrofolate; Choline; 5,10-Methylenetetrahydrofolate; L-Homocysteine; Adenosine; Sarcosine; 10-Formyltetrahydrofolate; dTMP; dUMP; Dihydrofolate; 5-Methyltetrahydrofolate; 5,10-Methenyltetrahydrofolate; Folate; Betaine aldehyde; 5-Formiminotetrahydrofolate; Betaine; N,N-Dimethylglycine; L-Cystathionine; Folinic acid

This pathway is One carbon pool by folate - Acholeplasma oculi.
KEGG pathway aoc00670
Class: Metabolism > Metabolism of cofactors and vitamins

## Modules complete in this genome
- C1-unit interconversion, prokaryotes (M00140)
- Glycine cleavage system (M00621)

## Related pathways
- Glycine, serine and threonine metabolism; Cysteine and methionine metabolism; Folate biosynthesis
